MapMan bin: Cellular respiration > oxidative phosphorylation > ATP synthase complex > membrane MF0 subcomplex > subunit ATP6
Species: Triticum aestivum
Database: MapMan bin assignment (PLAZA 5.0)
Identifier: 2.4.6.1.7
Parent bin: Cellular respiration > oxidative phosphorylation > ATP synthase complex > membrane MF0 subcomplex

Genes assigned to this bin (5):
LOC123075956, LOC123179995, LOC123067035, LOC123170171, LOC123104974
